Pathway: Pyrimidine metabolism - Hahella chejuensis
KEGG pathway hch00240
Organism: Hahella chejuensis (Prokaryotes > Bacteria > other Gammaproteobacteria > Hahella)
Genes are placed on KEGG's reference pathway by orthology. The organism may not use every step.
Class: Metabolism > Nucleotide metabolism

[Pyrimidine deoxyribonucleotide biosynthesis, UDP => dTTP (module M00938, complete in this genome)]
1. UDP => dUDP. dUDP + Thioredoxin disulfide + H2O <=> Thioredoxin + UDP (R02018, EC 1.17.4.1). Catalysed by ribonucleoside-diphosphate reductase alpha chain: HCH_04895, HCH_06929; ribonucleoside-diphosphate reductase beta chain: HCH_06928.
2. dUDP <=> dUTP. ATP + dUDP <=> ADP + dUTP (R02331, EC 2.7.4.6). Catalysed by nucleoside-diphosphate kinase: ndk (HCH_04460).
3. dUTP => dUMP. dUTP + H2O <=> dUMP + Diphosphate (R02100, EC 3.6.1.23). Catalysed by dUTP diphosphatase: dut (HCH_01022).
4. dUMP => dTMP. dUMP + 5,10-Methylenetetrahydrofolate <=> Dihydrofolate + dTMP (R02101, EC 2.1.1.45). Catalysed by thymidylate synthase: thiA (HCH_05857).
5. dTMP => dTDP. ATP + dTMP <=> ADP + dTDP (R02094, EC 2.7.4.9). Catalysed by dTMP kinase: tmk (HCH_02148).
6. dTDP <=> dTTP. ATP + dTDP <=> ADP + dTTP (R02093, EC 2.7.4.6). Catalysed by nucleoside-diphosphate kinase: ndk.

[Pyrimidine ribonucleotide biosynthesis, UMP => UDP/UTP,CDP/CTP (module M00052, complete in this genome)]
1. UMP <=> UDP. ATP + UMP <=> ADP + UDP (R00158, EC 2.7.4.22). Catalysed by uridylate kinase: pyrH (HCH_05251).
2. UDP <=> UTP. ATP + UDP <=> ADP + UTP (R00156, EC 2.7.4.6). Catalysed by nucleoside-diphosphate kinase: ndk.
3. UTP => CTP. ATP + UTP + Ammonia <=> ADP + Orthophosphate + CTP (R00571, EC 6.3.4.2). Catalysed by CTP synthase: pyrG (HCH_01865). Alternatively: ATP + UTP + L-Glutamine + H2O <=> ADP + Orthophosphate + CTP + L-Glutamate (R00573, EC 6.3.4.2). Catalysed by CTP synthase: pyrG.
4. CTP <=> CDP. ATP + CDP <=> ADP + CTP (R00570, EC 2.7.4.6). Catalysed by nucleoside-diphosphate kinase: ndk.

[Deoxyribonucleotide biosynthesis, ADP/GDP/CDP/UDP => dATP/dGTP/dCTP/dUTP (module M00053, complete in this genome)]
1. ADP => dADP. dADP + Thioredoxin disulfide + H2O <=> Thioredoxin + ADP (R02017, EC 1.17.4.1). Catalysed by ribonucleoside-diphosphate reductase alpha chain: HCH_04895, HCH_06929; ribonucleoside-diphosphate reductase beta chain: HCH_06928.
2. dADP => dATP. ATP + dADP <=> ADP + dATP (R01137, EC 2.7.4.6). Catalysed by nucleoside-diphosphate kinase: ndk.
3. New starting compound: GDP => dGDP. dGDP + Thioredoxin disulfide + H2O <=> GDP + Thioredoxin (R02019, EC 1.17.4.1). Catalysed by ribonucleoside-diphosphate reductase alpha chain: HCH_04895, HCH_06929; ribonucleoside-diphosphate reductase beta chain: HCH_06928.
4. dGDP => dGTP. ATP + dGDP <=> ADP + dGTP (R01857, EC 2.7.4.6). Catalysed by nucleoside-diphosphate kinase: ndk.
5. New starting compound: CDP => dCDP. dCDP + Thioredoxin disulfide + H2O <=> Thioredoxin + CDP (R02024, EC 1.17.4.1). Catalysed by ribonucleoside-diphosphate reductase alpha chain: HCH_04895, HCH_06929; ribonucleoside-diphosphate reductase beta chain: HCH_06928.
6. dCDP <=> dCTP. ATP + dCDP <=> ADP + dCTP (R02326, EC 2.7.4.6). Catalysed by nucleoside-diphosphate kinase: ndk.
7. New starting compound: UDP => dUDP. Reaction R02018 (HCH_04895, HCH_06929, HCH_06928), as in step 1 of module M00938.
8. dUDP <=> dUTP. Reaction R02331 (ndk), as in step 2 of module M00938.

[De novo pyrimidine biosynthesis, glutamine (+ PRPP) => UMP (module M00051, partly present)]
1. L-Glutamine => Carbamoyl phosphate. 2 ATP + L-Glutamine + HCO3- + H2O <=> 2 ADP + Orthophosphate + L-Glutamate + Carbamoyl phosphate (R00575, EC 6.3.5.5). Catalysed by carbamoyl-phosphate synthase large subunit: carB (HCH_01228); carbamoyl-phosphate synthase small subunit: carA (HCH_01227).
2. Carbamoyl phosphate => N-Carbamoyl-L-aspartate. Carbamoyl phosphate + L-Aspartate <=> Orthophosphate + N-Carbamoyl-L-aspartate (R01397, EC 2.1.3.2). Catalysed by aspartate carbamoyltransferase catalytic subunit: pyrB (HCH_00553).
3. N-Carbamoyl-L-aspartate <=> (S)-Dihydroorotate. (S)-Dihydroorotate + H2O <=> N-Carbamoyl-L-aspartate (R01993, EC 3.5.2.3). Catalysed by dihydroorotase: pyrC (HCH_04992), HCH_00554, HCH_01704.
4. (S)-Dihydroorotate <=> Orotate. (S)-Dihydroorotate + Quinone <=> Orotate + Hydroquinone (R01868, EC 1.3.5.2). Catalysed by dihydroorotate dehydrogenase: pyrD (HCH_04965).
5. Orotate + 5-Phospho-alpha-D-ribose 1-diphosphate <=> Orotidine 5'-phosphate. Orotidine 5'-phosphate + Diphosphate <=> Orotate + 5-Phospho-alpha-D-ribose 1-diphosphate (R01870, EC 2.4.2.10). Catalysed by orotate phosphoribosyltransferase: pyrE (HCH_06340).
6. Orotidine 5'-phosphate => UMP. Orotidine 5'-phosphate <=> UMP + CO2 (R00965, EC 4.1.1.23). Catalysed by orotidine-5'-phosphate decarboxylase: HCH_04974.

[Further reactions]
  3-Oxopropanoate => 3-Hydroxypropanoate. 3-Hydroxypropanoate + NADP+ <=> 3-Oxopropanoate + NADPH + H+ (R09289, EC 1.1.1.-). Catalysed by 3-hydroxy acid dehydrogenase / malonic semialdehyde reductase: HCH_01977.
  Uracil => UMP. UMP + Diphosphate <=> Uracil + 5-Phospho-alpha-D-ribose 1-diphosphate (R00966, EC 2.4.2.9). Catalysed by uracil phosphoribosyltransferase: upp (HCH_01088); pyrimidine operon attenuation protein / uracil phosphoribosyltransferase: HCH_00552.
  UMP => Uridine. UMP + H2O <=> Uridine + Orthophosphate (R00963, EC 3.1.3.5). Catalysed by 5'/3'-nucleotidase: surE (HCH_01872); 5'-nucleotidase / UDP-sugar diphosphatase: HCH_02315, HCH_00409.
  Uridine => UMP. ATP + Uridine <=> ADP + UMP (R00964, EC 2.7.1.48). Catalysed by uridine kinase: udk (HCH_00098).
  Uracil <=> Pseudouridine 5'-phosphate. Uracil + D-Ribose 5-phosphate <=> Pseudouridine 5'-phosphate + H2O (R01055, EC 4.2.1.70). Catalysed by pseudouridylate synthase: HCH_01392.
  UMP => Uracil. UMP + H2O <=> Uracil + D-Ribose 5-phosphate (R12955, EC 3.2.2.10). Catalysed by pyrimidine/purine-5'-nucleotide nucleosidase: HCH_00651.
  Uridine => UMP. UTP + Uridine <=> UDP + UMP (R00967). Catalysed by uridine kinase: udk.
  Uridine => UMP. GTP + Uridine <=> GDP + UMP (R00968, EC 2.7.1.48). Catalysed by uridine kinase: udk.
  Uridine => UMP. ITP + Uridine <=> IDP + UMP (R00970). Catalysed by uridine kinase: udk.
  Uridine <=> Uracil. Uridine + Orthophosphate <=> Uracil + alpha-D-Ribose 1-phosphate (R01876, EC 2.4.2.2). Catalysed by purine/pyrimidine-nucleoside phosphorylase: HCH_05068.
  Uridine => UMP. dGTP + Uridine <=> dGDP + UMP (R01880). Catalysed by uridine kinase: udk.
  Uridine => UMP. dTTP + Uridine <=> dTDP + UMP (R02097). Catalysed by uridine kinase: udk.
  Uridine => UMP. dCTP + Uridine <=> dCDP + UMP (R02327). Catalysed by uridine kinase: udk.
  Uridine => UMP. dUTP + Uridine <=> dUDP + UMP (R02332). Catalysed by uridine kinase: udk.
  dUMP => dUDP. ATP + dUMP <=> ADP + dUDP (R02098, EC 2.7.4.9). Catalysed by dTMP kinase: tmk.
  dUMP => Deoxyuridine. dUMP + H2O <=> Deoxyuridine + Orthophosphate (R02102, EC 3.1.3.5, 3.1.3.89). Catalysed by 5'/3'-nucleotidase: surE; 5'-deoxynucleotidase: HCH_03679; 5'-nucleotidase / UDP-sugar diphosphatase: HCH_02315, HCH_00409.
  Deoxyuridine <=> Uracil. Deoxyuridine + Orthophosphate <=> Uracil + 2-Deoxy-D-ribose 1-phosphate (R02484, EC 2.4.2.4). Catalysed by thymidine phosphorylase: deoA (HCH_01516).
  dTMP => Thymidine. dTMP + H2O <=> Thymidine + Orthophosphate (R01569, EC 3.1.3.5, 3.1.3.89). Catalysed by 5'/3'-nucleotidase: surE; 5'-deoxynucleotidase: HCH_03679; 5'-nucleotidase / UDP-sugar diphosphatase: HCH_02315, HCH_00409.
  dTMP => Thymine. dTMP + H2O <=> Thymine + 2-Deoxy-D-ribose 1-phosphate (R12956, EC 3.2.2.10). Catalysed by pyrimidine/purine-5'-nucleotide nucleosidase: HCH_00651.
  Thymidine <=> Thymine + 2-Deoxy-D-ribose 1-phosphate. Thymidine + Orthophosphate <=> Thymine + 2-Deoxy-D-ribose 1-phosphate (R01570, EC 2.4.2.2, 2.4.2.4). Catalysed by thymidine phosphorylase: deoA; purine/pyrimidine-nucleoside phosphorylase: HCH_05068.
  dTTP => dTMP. dTTP + H2O <=> dTMP + Diphosphate (R11323, EC 3.6.1.9, 3.6.1.-). Catalysed by nucleoside triphosphate diphosphatase: HCH_01808; nucleoside triphosphate pyrophosphatase: maf2 (HCH_05331).
  UTP => UMP. UTP + H2O <=> UMP + Diphosphate (R00662, EC 3.6.1.9, 3.6.1.-). Catalysed by nucleoside triphosphate diphosphatase: HCH_01808; nucleoside triphosphate pyrophosphatase: maf2.
  CTP => CMP. CTP + H2O <=> CMP + Diphosphate (R00515, EC 3.6.1.9, 3.6.1.-). Catalysed by nucleoside triphosphate diphosphatase: HCH_01808; nucleoside triphosphate pyrophosphatase: maf2.
  CMP => Cytosine. CMP + H2O <=> Cytosine + D-Ribose 5-phosphate (R00510, EC 3.2.2.10). Catalysed by pyrimidine/purine-5'-nucleotide nucleosidase: HCH_00651.
  Cytosine => Uracil. Cytosine + H2O <=> Uracil + Ammonia (R00974, EC 3.5.4.1). Catalysed by cytosine/creatinine deaminase: HCH_05147.
  Cytosine <=> Cytidine. Cytidine + Orthophosphate <=> Cytosine + alpha-D-Ribose 1-phosphate (R02296, EC 2.4.2.2). Catalysed by purine/pyrimidine-nucleoside phosphorylase: HCH_05068.
  Cytidine => CMP. ATP + Cytidine <=> ADP + CMP (R00513, EC 2.7.1.48). Catalysed by uridine kinase: udk.
  CMP => Cytidine. CMP + H2O <=> Cytidine + Orthophosphate (R00511, EC 3.1.3.5). Catalysed by 5'/3'-nucleotidase: surE; 5'-nucleotidase / UDP-sugar diphosphatase: HCH_02315, HCH_00409.
  Cytidine => CMP. UTP + Cytidine <=> UDP + CMP (R00516). Catalysed by uridine kinase: udk.
  CMP <=> CDP. ATP + CMP <=> ADP + CDP (R00512, EC 2.7.4.25). Catalysed by CMP/dCMP kinase: cmk (HCH_04979).
  dCMP => Deoxycytidine. dCMP + H2O <=> Deoxycytidine + Orthophosphate (R01664, EC 3.1.3.5, 3.1.3.89). Catalysed by 5'/3'-nucleotidase: surE; 5'-deoxynucleotidase: HCH_03679; 5'-nucleotidase / UDP-sugar diphosphatase: HCH_02315, HCH_00409.
  dCMP <=> dCDP. ATP + dCMP <=> ADP + dCDP (R01665, EC 2.7.4.25). Catalysed by CMP/dCMP kinase: cmk.
  2'-Deoxy-5-hydroxymethylcytidine-5'-diphosphate => 2'-Deoxy-5-hydroxymethylcytidine-5'-triphosphate. 2'-Deoxy-5-hydroxymethylcytidine-5'-diphosphate + ATP <=> 2'-Deoxy-5-hydroxymethylcytidine-5'-triphosphate + ADP (R00139, EC 2.7.4.6). Catalysed by nucleoside-diphosphate kinase: ndk.
  dCTP => dUTP. dCTP + H2O <=> dUTP + Ammonia (R02325, EC 3.5.4.13). Catalysed by dCTP deaminase: dcd (HCH_01900).
  Cytidine => CMP. GTP + Cytidine <=> GDP + CMP (R00517, EC 2.7.1.48). Catalysed by uridine kinase: udk.
  Cytidine => CMP. dATP + Cytidine <=> dADP + CMP (R01548). Catalysed by uridine kinase: udk.
  Cytidine => CMP. dGTP + Cytidine <=> dGDP + CMP (R02091). Catalysed by uridine kinase: udk.
  Cytidine => CMP. dCTP + Cytidine <=> dCDP + CMP (R02371). Catalysed by uridine kinase: udk.
  Cytidine => CMP. dUTP + Cytidine <=> dUDP + CMP (R02372). Catalysed by uridine kinase: udk.
  5-Methylcytosine => Thymine. 5-Methylcytosine + H2O <=> Thymine + Ammonia (R01411, EC 3.5.4.1). Catalysed by cytosine/creatinine deaminase: HCH_05147.
  Pseudouridine => Pseudouridine 5'-phosphate. ATP + Pseudouridine <=> ADP + Pseudouridine 5'-phosphate (R03315, EC 2.7.1.83). Catalysed by pseudouridine kinase: HCH_01393.
  3'-UMP => Uridine. 3'-UMP + H2O <=> Uridine + Orthophosphate (R01877, EC 3.1.3.6). Catalysed by 5'/3'-nucleotidase: surE.
  3'-CMP => Cytidine. 3'-CMP + H2O <=> Cytidine + Orthophosphate (R02370, EC 3.1.3.6). Catalysed by 5'/3'-nucleotidase: surE.

[Modules complete in this genome]
  Pyrimidine ribonucleotide biosynthesis, UMP => UDP/UTP,CDP/CTP (M00052)
  Deoxyribonucleotide biosynthesis, ADP/GDP/CDP/UDP => dATP/dGTP/dCTP/dUTP (M00053)
  Pyrimidine deoxyribonucleotide biosynthesis, UDP => dTTP (M00938)
